# Selenocompound metabolism - Collimonas arenae
KEGG pathway care00450
Organism: Collimonas arenae (Prokaryotes > Bacteria > Betaproteobacteria > Collimonas)
Projected from a reference pathway through KEGG orthologs, so not all of it need apply to this organism.
Class: Metabolism > Metabolism of other amino acids

[Reactions]
Hydrogen selenide => Selenophosphoric acid. ATP + Hydrogen selenide + H2O <=> AMP + Selenophosphoric acid + Orthophosphate (R03595, EC 2.7.9.3). Catalysed by selenide, water dikinase: LT85_3034.
L-Seryl-tRNA(Sec) + Selenophosphoric acid => L-Selenocysteinyl-tRNA(Sec). L-Seryl-tRNA(Sec) + Selenophosphoric acid <=> L-Selenocysteinyl-tRNA(Sec) + Orthophosphate (R08219, EC 2.9.1.1). Catalysed by L-seryl-tRNA(Ser) seleniumtransferase: LT85_0909.
Selenate => Adenylyl selenate. ATP + Selenate <=> Diphosphate + Adenylyl selenate (R04929, EC 2.7.7.4). Catalysed by sulfate adenylyltransferase subunit 1: LT85_4030; sulfate adenylyltransferase subunit 2: LT85_4029.
Se-Methyl-L-selenocysteine => Methaneselenol. Se-Methyl-L-selenocysteine + H2O <=> Pyruvate + Ammonia + Methaneselenol (R09366, EC 4.4.1.1). Catalysed by cystathionine gamma-lyase: LT85_3219.
L-Selenocystathionine => Selenohomocysteine. L-Selenocystathionine + H2O <=> Selenohomocysteine + Ammonia + Pyruvate (R04941, EC 4.4.1.13). Catalysed by cysteine-S-conjugate beta-lyase: LT85_3041, LT85_2871.
Selenohomocysteine => L-Selenomethionine. Selenohomocysteine + 5-Methyltetrahydropteroyltri-L-glutamate <=> L-Selenomethionine + Tetrahydropteroyltri-L-glutamate (R09365, EC 2.1.1.13, 2.1.1.14). Catalysed by 5-methyltetrahydrofolate--homocysteine methyltransferase: LT85_4706; 5-methyltetrahydropteroyltriglutamate--homocysteine methyltransferase: LT85_3214, LT85_1857.
L-Selenomethionine => Methaneselenol. L-Selenomethionine + H2O <=> Methaneselenol + Ammonia + 2-Oxobutanoate (R04770, EC 4.4.1.1). Catalysed by cystathionine gamma-lyase: LT85_3219.
L-Selenomethionine => Selenomethionyl-tRNA(Met). ATP + L-Selenomethionine + tRNA(Met) <=> AMP + Diphosphate + Selenomethionyl-tRNA(Met) (R04773, EC 6.1.1.10). Catalysed by methionyl-tRNA synthetase: LT85_3996.
Selenite => Hydrogen selenide. Hydrogen selenide + 3 NADP+ + 3 H2O <=> Selenite + 3 NADPH + 5 H+ (R03596, EC 1.8.1.9). Catalysed by thioredoxin reductase (NADPH): LT85_1505, LT85_1917.
Methylselenic acid => Methaneselenol. 2 NADPH + 2 H+ + Methylselenic acid <=> 2 NADP+ + 2 H2O + Methaneselenol (R09372, EC 1.8.1.9). Catalysed by thioredoxin reductase (NADPH): LT85_1505, LT85_1917.

[Compounds on the reference map, across all species]
Protein; L-Alanine; Hydrogen selenide; Dimethyl selenide; Selenophosphoric acid; L-Selenomethionine; Selenomethionyl-tRNA(Met); Selenite; Adenylyl selenate; L-Selenocysteine; Se-Methyl-L-selenocysteine; Se-Methylselenomethionine; gamma-Glutamyl-Se-methylselenocysteine; Selenate; Selenohomocysteine; L-Selenocystathionine; Methaneselenol; L-Seryl-tRNA(Sec); L-Selenocysteinyl-tRNA(Sec); O-Phosphoseryl-tRNA(Sec); Selenodiglutathione; Glutathioselenol; Trimethylselenonium; 1-Methylseleno-N-acetyl-D-galactosamine; Methylselenic acid; Methylselenopyruvate; Methylselenocysteine Se-oxide
